Organism: Mesorhizobium zhangyense. Proteins placed by automatic annotation (unreviewed entries).

Member: glucose-1-phosphate adenylyltransferase (EC 2.7.7.27). Genes: glgC (G6N74_05645, A0A7C9R5C3)
  alpha-D-glucose 1-phosphate + ATP + H(+) = ADP-alpha-D-glucose + diphosphate [RHEA:12120]
Member: starch synthase (EC 2.4.1.21). Genes: glgA (G6N74_05650, A0A7C9R5K2)
  [(1->4)-alpha-D-glucosyl](n) + ADP-alpha-D-glucose = [(1->4)-alpha-D-glucosyl](n+1) + ADP + H(+) [RHEA:18189]
Other members. Genes: glgB (G6N74_05640, A0A7C9R5B8)

Pathway: glycogen biosynthesis (glycan biosynthesis) in Mesorhizobium zhangyense.
